MapMan bin: Vesicle trafficking > post-Golgi trafficking > vacuolar protein sorting > lytic vacuole sorting receptor (VSR)
Species: Amborella trichopoda
Database: MapMan bin assignment (PLAZA 5.0)
Identifier: 22.3.3.1
Parent bin: Vesicle trafficking > post-Golgi trafficking > vacuolar protein sorting

Genes assigned to this bin (3):
- ATR0208G013
- ATR0763G263
- ATR1127G102
